Organism: Nocardia veterana. Proteins placed by automatic annotation (unreviewed entries).

Sub-pathway: XMP from IMP
Step 1 of 1: IMP dehydrogenase (EC 1.1.1.205). Genes: guaB (HGA07_12980, A0A7X6RHT3)
  IMP + NAD(+) + H2O = XMP + NADH + H(+) [RHEA:11708]

Pathway: XMP biosynthesis via de novo pathway (purine metabolism) in Nocardia veterana.
